A KEGG organism pathway
Organism: Dolichospermum compactum (Prokaryotes > Bacteria > Cyanobacteriota > Dolichospermum)
The steps and any description are KEGG's general ones. This genome's genes are matched to them by orthology.
Only part of this genome's gene assignments is listed here.

[Reactions]
* 5-Oxopentanoate <=> Glutarate. 5-Oxopentanoate + NAD+ + H2O <=> Glutarate + NADH + H+ (R02401, EC 1.2.1.20). Catalysed by succinate-semialdehyde dehydrogenase / glutarate-semialdehyde dehydrogenase: NIES806_00940.
* (S)-2-Hydroxyglutarate => 2-Oxoglutarate. (S)-2-Hydroxyglutarate + Quinone <=> 2-Oxoglutarate + Hydroquinone (R12217, EC 1.1.5.13). Catalysed by (S)-2-hydroxyglutarate dehydrogenase: NIES806_09480.
* Enzyme N6-(dihydrolipoyl)lysine => Enzyme N6-(lipoyl)lysine. Enzyme N6-(dihydrolipoyl)lysine + NAD+ <=> Enzyme N6-(lipoyl)lysine + NADH + H+ (R07618, EC 1.8.1.4). Catalysed by dihydrolipoyl dehydrogenase: NIES806_20780.
* 4-Trimethylammoniobutanal => 4-Trimethylammoniobutanoate. 4-Trimethylammoniobutanal + NAD+ + H2O <=> 4-Trimethylammoniobutanoate + NADH + H+ (R03283, EC 1.2.1.3). Catalysed by aldehyde dehydrogenase (NAD+): NIES806_13680.

The pathway described above: Lysine degradation - Dolichospermum compactum
KEGG pathway dcm00310
Class: Metabolism > Amino acid metabolism
